Vitamin B2 metabolism in Providencia rettgeri Dmel1
Subsystem of AGORA2 Providencia rettgeri Dmel1, a genome-scale metabolic model of Providencia rettgeri Dmel1, version 2.01. It holds 13 reactions and 15 genes.
Reactions are grouped by the subsystem they have in other AGORA2 strains.

- D-ribulose 5-phosphate(2-) → 3,4-dihydroxy-2-butanone 4-phosphate + Formate + H+ in the cytoplasm. 3,4-Dihydroxy-2-butanone-4-phosphate synthase (EC 4.1.99.12), encoded by 1141663.3.1289_6.peg. MetaNetX MNXR26412.
- 4-(1-D-Ribitylamino)-5-aminouracil + 3,4-dihydroxy-2-butanone 4-phosphate → 6,7-Dimethyl-8-(1-D-ribityl)lumazine + 2 H2O + phosphate in the cytoplasm. riboflavin synthase (EC 2.5.1.9), encoded by 1141663.3.3782_8.peg. MetaNetX MNXR82301.
- 2 6,7-Dimethyl-8-(1-D-ribityl)lumazine → 4-(1-D-Ribitylamino)-5-aminouracil + Riboflavin in the cytoplasm. riboflavin synthase (EC 2.5.1.9), encoded by 1141663.3.2038_10.peg. MetaNetX MNXR84099.
- ATP + Riboflavin → ADP + FMN + H+ in the cytoplasm. Riboflavin Kinase (EC 2.7.1.26), encoded by 1141663.3.3823_17_19.peg. KEGG R00549; MetaNetX MNXR103429.
- ATP + FMN + H+ → FAD + Diphosphate in the cytoplasm. FMN Adenylyltransferase (EC 2.7.7.2), encoded by 1141663.3.3823_17_19.peg. Rhea 17240; KEGG R00161; MetaNetX MNXR95501.
- 2,5-Diamino-6-(ribosylamino)-4-(3H)-pyrimidinone 5-phosphate + H2O + H+ → 5-Amino-6-(5-phosphoribosylamino)uracil + Ammonium in the cytoplasm. diaminohydroxyphosphoribosylaminopryrimidine deaminase (25drapp) (EC 3.5.4.26), encoded by 1141663.3."3783_2_5.peg or 1141663.3.3829_4".peg.
- 5-Amino-6-(5-phosphoribosylamino)uracil + H+ + NADPH → 5-Amino-6-(5-phosphoribitylamino)uracil + NADP+ in the cytoplasm. 5-amino-6-(5-phosphoribosylamino)uracil reductase (EC 1.1.1.193), encoded by 1141663.3.3783_2_5.peg. MetaNetX MNXR745.
- 5-Amino-6-(5-phosphoribitylamino)uracil + H2O → 4-(1-D-Ribitylamino)-5-aminouracil + phosphate in the cytoplasm. pyrimidine phosphatase (EC 3.1.3.-), no gene assigned. MetaNetX MNXR4352.
- 4 Fe2+ + 4 H+ + O2 → 4 Fe3+ + 2 H2O in the cytoplasm. Ferroxidase (EC 1.16.3.1), encoded by OOC_RS07320. MetaNetX MNXR2250.
- GTP + 3 H2O → 2,5-Diamino-6-hydroxy-4-(5-phosphoribosylamino)-pyrimidine + Formate + 2 H+ + Diphosphate in the cytoplasm. GTP cyclohydrolase II (EC 3.5.4.25), encoded by 1141663.3.2407.peg. MetaNetX MNXR2835.
- 2,5-Diamino-6-hydroxy-4-(5-phosphoribosylamino)-pyrimidine + H2O + H+ → 5-Amino-6-(5-phosphoribosylamino)uracil + Ammonium in the cytoplasm. diaminohydroxyphosphoribosylaminopyrimidine deaminase (EC 3.5.4.26), encoded by OOC_RS18010 and OOC_RS18010. MetaNetX MNXR82287.
- ATP + GTP → AMP + Guanosine 3-diphosphate 5-triphosphate + H+ in the cytoplasm. GTP diphosphokinase (EC 2.7.6.5), encoded by OOC_RS16360 or OOC_RS00505. MetaNetX MNXR69192.
- H2O + NMN → phosphate + N-Ribosylnicotinamide in the cytoplasm. 5-Nucleotidase (dTMP) (EC 3.1.3.35, 3.1.3.5, 3.1.3.89), encoded by OOC_RS12765 or OOC_RS16200 or OOC_RS11480. MetaNetX MNXR15016.

Genes: 1141663.3.3783_2_5.peg, 1141663.3.1289_6.peg, OOC_RS18010, 1141663.3."3783_2_5.peg, 1141663.3.3829_4".peg, OOC_RS07320, 1141663.3.3823_17_19.peg, 1141663.3.2407.peg, OOC_RS16360, OOC_RS00505, OOC_RS12765, OOC_RS16200, OOC_RS11480, 1141663.3.3782_8.peg, 1141663.3.2038_10.peg